Organism: Tripterygium wilfordii
Source: MapMan bin assignment (PLAZA 5.0)

Genes assigned to this bin (1):
- TWI09G0813

MapMan bin: Nucleotide metabolism > purines > extracellular ATP > nucleoside hydrolase (NSH3)
Identifier: 6.1.6.4
Parent bin: Nucleotide metabolism > purines > extracellular ATP
